Ribosome 30S subunit in Tannerella forsythia 92A2

Genome GCF_000238215.1 (Bacteroidota); 21 of 21 orthologous groups present.

- RpsA, Ribosomal protein S1 (COG0539): BFO_RS07760 (WP_014225116.1, 601 aa)
- RpsB, Ribosomal protein S2 (COG0052): BFO_RS09155 (WP_014225409.1, 286 aa)
- RpsC, Ribosomal protein S3 (COG0092): BFO_RS06775 (WP_014224902.1, 257 aa)
- RpsD, Ribosomal protein S4 or related protein (COG0522): BFO_RS06865 (WP_014224922.1, 201 aa)
- RpsE, Ribosomal protein S5 (COG0098): BFO_RS06830 (WP_014224913.1, 171 aa)
- RpsF, Ribosomal protein S6 (COG0360): BFO_RS13890 (WP_014226424.1, 118 aa)
- RpsG, Ribosomal protein S7 (COG0049): BFO_RS06730 (WP_041591184.1, 158 aa)
- RpsH, Ribosomal protein S8 (COG0096): BFO_RS06815 (WP_014224910.1, 131 aa)
- RpsI, Ribosomal protein S9 (COG0103): BFO_RS09150 (WP_014225408.1, 128 aa)
- RpsJ, Ribosomal protein S10 (COG0051): BFO_RS06740 (WP_014224894.1, 101 aa)
- RpsK, Ribosomal protein S11 (COG0100): BFO_RS06860 (WP_014224921.1, 129 aa)
- RpsL, Ribosomal protein S12 (COG0048): BFO_RS06725 (WP_014224891.1, 129 aa)
- RpsM, Ribosomal protein S13 (COG0099): BFO_RS06855 (WP_014224920.1, 126 aa)
- RpsN, Ribosomal protein S14 (COG0199): BFO_RS06810 (WP_014224909.1, 89 aa)
- RpsO, Ribosomal protein S15P/S13E (COG0184): BFO_RS07780 (WP_014225122.1, 89 aa)
- RpsP, Ribosomal protein S16 (COG0228): BFO_RS07545 (WP_041591209.1, 196 aa)
- RpsQ, Ribosomal protein S17 (COG0186): BFO_RS06790 (WP_014224905.1, 89 aa)
- RpsR, Ribosomal protein S18 (COG0238): BFO_RS13895 (WP_014226425.1, 94 aa)
- RpsS, Ribosomal protein S19 (COG0185): BFO_RS06765 (WP_014224899.1, 88 aa)
- RpsT, Ribosomal protein S20 (COG0268): BFO_RS07470 (WP_014225051.1, 84 aa)
- RpsU, Ribosomal protein S21 (COG0828): BFO_RS08415 (WP_014225266.1, 63 aa)
